MapMan bin: Vesicle trafficking > exocytic trafficking > exocytosis regulation > regulatory protein (NERD1)
Species: Physcomitrium patens
Database: MapMan bin assignment (PLAZA 5.0)
Identifier: 22.5.2.3
Parent bin: Vesicle trafficking > exocytic trafficking > exocytosis regulation

Genes assigned to this bin (4):
LOC112279189, LOC112288884, Pp3c2_36750, Pp3c2_36751
